Cytoskeleton organisation > microtubular network > microtubule Tubulin heterodimer formation > Augmin gamma-Tubulin Ring Complex recruiting complex > accessory component GIP1
Eucalyptus grandis, MapMan bin assignment (PLAZA 5.0)

Identifier: 20.1.2.2.10
Parent bin: Cytoskeleton organisation > microtubular network > microtubule Tubulin heterodimer formation > Augmin gamma-Tubulin Ring Complex recruiting complex

Genes assigned to this bin (1):
- LOC104425382 (mitotic-spindle organizing protein 1B)
